# External stimuli response > drought

Organism: Carpinus fangiana
Source: MapMan bin assignment (PLAZA 5.0)

External stimuli response > drought > stomatal closure signalling (1):
- Cfa013241

Identifier: 26.5
Parent bin: External stimuli response
Child terms with annotated genes: External stimuli response > drought > stomatal closure signalling (1)
